Riboflavin metabolism - Medicago truncatula (barrel medic)
KEGG pathway mtr00740
Organism: Medicago truncatula (barrel medic) (Eukaryotes > Plants > Eudicots > Pea family)
The steps and any description are KEGG's general ones. This genome's genes are matched to them by orthology.
Class: Metabolism > Metabolism of cofactors and vitamins

Riboflavin biosynthesis, plants and bacteria, GTP => riboflavin/FMN/FAD (module M00125, complete in this genome)
Step 1: GTP => 2,5-Diamino-6-(5-phospho-D-ribosylamino)pyrimidin-4(3H)-one. GTP + 4 H2O <=> Formate + 2,5-Diamino-6-(5-phospho-D-ribosylamino)pyrimidin-4(3H)-one + 2 Orthophosphate (R00425, EC 3.5.4.25). Catalysed by 3,4-dihydroxy 2-butanone 4-phosphate synthase / GTP cyclohydrolase II: 11412806, 11418835, 11426139.
Step 2: 2,5-Diamino-6-(5-phospho-D-ribosylamino)pyrimidin-4(3H)-one => 5-Amino-6-(5'-phosphoribosylamino)uracil. 2,5-Diamino-6-(5-phospho-D-ribosylamino)pyrimidin-4(3H)-one + H2O <=> 5-Amino-6-(5'-phosphoribosylamino)uracil + Ammonia (R03459, EC 3.5.4.26). Catalysed by diaminohydroxyphosphoribosylaminopyrimidine deaminase / 5-amino-6-(5-phosphoribosylamino)uracil reductase: 11422868, 25498913.
Step 3: 5-Amino-6-(5'-phosphoribosylamino)uracil => 5-Amino-6-(5'-phospho-D-ribitylamino)uracil. 5-Amino-6-(5'-phospho-D-ribitylamino)uracil + NADP+ <=> 5-Amino-6-(5'-phosphoribosylamino)uracil + NADPH + H+ (R03458, EC 1.1.1.193). Catalysed by diaminohydroxyphosphoribosylaminopyrimidine deaminase / 5-amino-6-(5-phosphoribosylamino)uracil reductase: 11422868, 25498913.
Step 4: 5-Amino-6-(5'-phospho-D-ribitylamino)uracil => 5-Amino-6-(1-D-ribitylamino)uracil. 5-Amino-6-(5'-phospho-D-ribitylamino)uracil + H2O <=> 5-Amino-6-(1-D-ribitylamino)uracil + Orthophosphate (R07280, EC 3.1.3.104). Catalysed by FMN hydrolase / 5-amino-6-(5-phospho-D-ribitylamino)uracil phosphatase: 11408258; 5-amino-6-(5-phospho-D-ribitylamino)uracil phosphatase: 11446398.
Step 5: New starting compound: D-Ribulose 5-phosphate => L-3,4-Dihydroxybutan-2-one 4-phosphate. D-Ribulose 5-phosphate <=> L-3,4-Dihydroxybutan-2-one 4-phosphate + Formate (R07281, EC 4.1.99.12). Catalysed by 3,4-dihydroxy 2-butanone 4-phosphate synthase / GTP cyclohydrolase II: 11412806, 11418835, 11426139.
Step 6: 5-Amino-6-(1-D-ribitylamino)uracil + L-3,4-Dihydroxybutan-2-one 4-phosphate => 6,7-Dimethyl-8-(D-ribityl)lumazine. 5-Amino-6-(1-D-ribitylamino)uracil + L-3,4-Dihydroxybutan-2-one 4-phosphate <=> 6,7-Dimethyl-8-(D-ribityl)lumazine + 2 H2O + Orthophosphate (R04457, EC 2.5.1.78). Catalysed by 6,7-dimethyl-8-ribityllumazine synthase: 25493426.
Step 7: 6,7-Dimethyl-8-(D-ribityl)lumazine => Riboflavin. 2 6,7-Dimethyl-8-(D-ribityl)lumazine <=> Riboflavin + 5-Amino-6-(1-D-ribitylamino)uracil (R00066, EC 2.5.1.9). Catalysed by riboflavin synthase: 25479437, 25484049.
Step 8: Riboflavin => FMN. ATP + Riboflavin <=> ADP + FMN (R00549, EC 2.7.1.26). Catalysed by riboflavin kinase / FMN hydrolase: 11421860, 25487781.
Step 9: FMN => FAD. ATP + FMN <=> Diphosphate + FAD (R00161, EC 2.7.7.2). Catalysed by FAD synthetase: 11425430.

Further reactions
- FMN => Riboflavin. FMN + H2O <=> Riboflavin + Orthophosphate (R00548, EC 3.1.3.102, 3.1.3.2). Catalysed by tartrate-resistant acid phosphatase type 5: 11426514, 120577290, 120577317, 120577699, 120577755, 25496646; FMN hydrolase / 5-amino-6-(5-phospho-D-ribitylamino)uracil phosphatase: 11408258; riboflavin kinase / FMN hydrolase: 11421860, 25487781.
- FAD => FMN. FAD + H2O <=> AMP + FMN (R00160, EC 3.6.1.18, 3.6.1.9). Catalysed by ectonucleotide pyrophosphatase/phosphodiesterase family member 1/3: 11436512, 11439434; ADP-ribose/FAD diphosphatase: 11437937.
- Prenol => Dimethylallyl phosphate. Prenol + ATP <=> Dimethylallyl phosphate + ADP (R12897, EC 2.7.1.-). Catalysed by hydroxyethylthiazole kinase: 25483061, 25483081.

Modules complete in this genome
- Riboflavin biosynthesis, plants and bacteria, GTP => riboflavin/FMN/FAD (M00125)
